phloridzin biosynthesis

Organism: Oryza punctata
Source: OpunctataCyc enzyme list, placed on PMN pathways by enzyme name (computationally predicted pathway/genome database)

Identifier: PWY-6515
Pathway class: Flavonoid Biosynthesis
Expected taxonomic range: Viridiplantae
Expected taxonomic range: Viridiplantae
References: PMID 20356611, 20410591

Summary (from the reference record of this pathway):
phlorizin is a phenylproponoid derivative also known as phloretin 2-beta glucoside, it is a dihydrochalcone and the structure closely resembles the precursors chalcones [PMID 20356611]. phlorizin was first discovered in 1835 as a bitter tasting compound in barks of apple trees. Its distribution in the plant kingdom seems more widely present in the Malus species. Tissue distribution of the compound differs considerably; in Malus pumila and Lithocarpus polystachyus it mainly exists in fruits, in Malus hupehensis it is found in the stem and root barks, young leaves and fruits. The root bark contained more of it than the stem bark [PMID 20410591]. In Malus domestica, 90% of the soluble phenolics in the leaves is that of the dihydrochalcone phlorizin. This compound has been used for medicinal properties for a long time, modern medicine uses it in the control of blood sugar levels, protective agent to the heart from scavenging oxygen free radicals and antioxidant injuries. Studies have also shown that phlorizin has estrogenic and antiestrogenic activities [PMID 20410591]. Dihydrochalcones are related to flavonoids but very less is known about their biosynthetic route, some enzymes have been cloned and it seems to depend on the presence of a dehydrogenase that can convert the substrate p-dihydrocoumaroyl-CoA from 4-coumaroyl-CoA. No phlorizin biosynthesis occurs in Pyrus communis which is a closely related species of apples. This is due to the absence of the enzyme capable of catalyzing the first step of the biosynthesis namely the formation of p-dihydrocoumaroyl-CoA from 4-coumaroyl-CoA.

Reaction steps:
1. (E)-4-coumaroyl-CoA + NADPH + H+ => dihydro-4-coumaroyl-CoA + NADP+ (EC 1.3.1.117; RXN-11467)
   no enzyme is linked to this step in the database
2. dihydro-4-coumaroyl-CoA + 3 malonyl-CoA + 3 H+ => phloretin + 4 coenzyme A + 3 CO2 (EC 2.3.1.74; RXN-11468)
   no enzyme is linked to this step in the database
3. UDP-α-D-glucose + phloretin => phlorizin + UDP (EC 2.4.1.357; RXN-11465)
   enzyme: phloretin UDP-glycosyltransferase, encoded by OPUNC01G27500, OPUNC05G21980

Genes (2): OPUNC01G27500, OPUNC05G21980
